Pathway: Carotenoid biosynthesis - Acaryochloris sp. 'Moss Beach'
KEGG pathway acam00906
Organism: Acaryochloris sp. 'Moss Beach' (Prokaryotes > Bacteria > Cyanobacteriota > Acaryochloris)
Derived from the reference map by orthology, which does not show that the pathway is active here.
Class: Metabolism > Metabolism of terpenoids and polyketides

[Zeaxanthin biosynthesis, lycopene => beta-carotene => zeaxanthin (module M01045, complete in this genome)]
(1) Lycopene <=> gamma-Carotene (R05341, EC 5.5.1.19). Catalysed by lycopene beta-cyclase: HRE53_25570; lycopene cyclase CruA: HRE53_10205, HRE53_22550; lycopene cyclase CruP: HRE53_09565.
(2) gamma-Carotene <=> beta-Carotene (R03824, EC 5.5.1.19). Catalysed by lycopene beta-cyclase: HRE53_25570; lycopene cyclase CruA: HRE53_10205, HRE53_22550; lycopene cyclase CruP: HRE53_09565.
(3) beta-Carotene => beta-Cryptoxanthin. beta-Carotene + 2 Reduced ferredoxin + H+ + Oxygen <=> beta-Cryptoxanthin + 2 Oxidized ferredoxin + H2O (R07558, EC 1.14.13.-). Catalysed by beta-carotene hydroxylase: HRE53_14875.
(4) beta-Cryptoxanthin => Zeaxanthin. beta-Cryptoxanthin + 2 Reduced ferredoxin + H+ + Oxygen <=> Zeaxanthin + 2 Oxidized ferredoxin + H2O (R07559, EC 1.14.13.-). Catalysed by beta-carotene hydroxylase: HRE53_14875.

[Lycopene biosynthesis, geranylgeranyl-PP => lycopene (module M00097, partly present)]
(1) Geranylgeranyl diphosphate => Prephytoene diphosphate. 2 Geranylgeranyl diphosphate <=> Diphosphate + Prephytoene diphosphate (R02065, EC 2.5.1.32). Catalysed by 15-cis-phytoene synthase: HRE53_19745.
(2) Prephytoene diphosphate => 15-cis-Phytoene. Prephytoene diphosphate <=> Diphosphate + 15-cis-Phytoene (R04218, EC 2.5.1.32). Catalysed by 15-cis-phytoene synthase: HRE53_19745.
(3) 15-cis-Phytoene => 15,9'-dicis-Phytofluene. Reaction R09653. No gene is listed for this step.
(4) 15,9'-dicis-Phytofluene => 9,15,9'-tricis-zeta-Carotene. Reaction R09654. No gene is listed for this step.
(5) 9,15,9'-tricis-zeta-Carotene <=> 9,9'-dicis-zeta-Carotene (R09655, EC 5.2.1.12). Catalysed by zeta-carotene isomerase: HRE53_09985.
(6) 9,9'-dicis-zeta-Carotene => 7,9,9'-tricis-Neurosporene. 9,9'-dicis-zeta-Carotene + Quinone <=> 7,9,9'-tricis-Neurosporene + Hydroquinone (R09656, EC 1.3.5.6). Catalysed by zeta-carotene desaturase: zds (HRE53_15085).
(7) 7,9,9'-tricis-Neurosporene => 7,9,7',9'-tetracis-Lycopene. 7,9,9'-tricis-Neurosporene + Quinone <=> 7,9,7',9'-tetracis-Lycopene + Hydroquinone (R09658, EC 1.3.5.6). Catalysed by zeta-carotene desaturase: zds.
(8) 7,9,7',9'-tetracis-Lycopene => Lycopene. Reaction R07512. No gene is listed for this step.
(9) From the product of step 2: 15-cis-Phytoene => all-trans-Phytofluene. Reaction R09692. No gene is listed for this step.
(10) all-trans-Phytofluene => all-trans-zeta-Carotene. Reaction R04787. No gene is listed for this step.
(11) all-trans-zeta-Carotene => all-trans-Neurosporene. all-trans-zeta-Carotene + Reduced acceptor + Oxygen <=> all-trans-Neurosporene + 2 H2O + Acceptor (R04798, EC 1.3.5.6). Catalysed by zeta-carotene desaturase: zds.
(12) all-trans-Neurosporene => Lycopene. all-trans-Neurosporene + Reduced acceptor + Oxygen <=> Lycopene + Acceptor + 2 H2O (R04800, EC 1.3.5.6). Catalysed by zeta-carotene desaturase: zds.

[Further reactions]
delta-Carotene <=> alpha-Carotene (R06962, EC 5.5.1.19). Catalysed by lycopene beta-cyclase: HRE53_25570.
Prephytoene diphosphate => 15-cis-Phytoene. Prephytoene diphosphate <=> all-trans-Phytoene + Diphosphate (R07270, EC 2.5.1.32). Catalysed by 15-cis-phytoene synthase: HRE53_19745.
all-trans-Neurosporene <=> beta-Zeacarotene (R04801, EC 5.5.1.19). Catalysed by lycopene beta-cyclase: HRE53_25570.
beta-Zeacarotene <=> 7,8-Dihydro-beta-carotene (R07856, EC 5.5.1.19). Catalysed by lycopene beta-cyclase: HRE53_25570.
(2'S)-Deoxymyxol 2'-alpha-L-fucoside <=> (3R,2'S)-Myxol 2'-alpha-L-fucoside (R07556, EC 1.14.13.-). Catalysed by beta-carotene hydroxylase: HRE53_14875.
(2'S)-Deoxymyxol 2'-(2,4-di-O-methyl-alpha-L-fucoside) <=> (3R,2'S)-Myxol 2'-(2,4-di-O-methyl-alpha-L-fucoside) (R07554, EC 1.14.13.-). Catalysed by beta-carotene hydroxylase: HRE53_14875.
Echinenone => 3'-Hydroxyechinenone. Echinenone + 2 Reduced ferredoxin + H+ + Oxygen <=> 3'-Hydroxyechinenone + 2 Oxidized ferredoxin + H2O (R07561, EC 1.14.13.-). Catalysed by beta-carotene hydroxylase: HRE53_14875.

[Modules complete in this genome]
Zeaxanthin biosynthesis, lycopene => beta-carotene => zeaxanthin (M01045)
